gluconeogenesis in Solanum lycopersicum
Subsystem of PlantCoreMetabolism v2.0.0 (sshameer/Vallarino_et_al_2021), a genome-scale metabolic model of Solanum lycopersicum. It holds 23 reactions and 79 genes.

1. F16ALDOLASE-RXN:Fructose-bisphosphate aldolase, EC 4.1.2.13
   FRUCTOSE-16-DIPHOSPHATE <-> Glyceraldehyde3-phosphate + DIHYDROXY-ACETONE-PHOSPHATE  (plastid)
   Genes: FBA2 or Solyc10g054380_._2 or FBA3 or FBA1 or Solyc10g054390_._2 or LOC138338920 or FBA7 or FBA8 or Solyc00g017920_._1 or LOC101264821 or FBA6

2. GAPOXNPHOSPHN-RXN:Glyceraldehyde 3-phosphate dehydrogenase (phosphorylating), EC 1.2.1.12
   NAD + Glyceraldehyde3-phosphate + Pi <-> 1,3-Bisphospho-D-glycerate + H+ + NADH  (plastid)
   Genes: GAPC2 or Solyc05g014480_._3 or LOC101264615 or Solyc01g098950_._2 or LOC101253541 or Solyc03g111010_._3 or Solyc12g094640_._2 or LOC101255800 or LOC101266713 or Solyc05g014485_._1 or Solyc05g005820_._3 or LOC101256813 or LOC101264004

3. PHOSGLYPHOS-RXN:Phosphoglycerate kinase, EC 2.7.2.3
   0.1 H+ + 0.9 ATP + 0.1 aATP + 3-Phosphoglycerate <-> 0.2 aADP + 1,3-Bisphospho-D-glycerate + 0.8 ADP  (plastid)
   Genes: LOC101253805 or LOC101254111 or LOC101264854

4. F16ALDOLASE-RXN:Fructose-bisphosphate aldolase, EC 4.1.2.13
   FRUCTOSE-16-DIPHOSPHATE <-> Glyceraldehyde3-phosphate + DIHYDROXY-ACETONE-PHOSPHATE  (cytoplasm)
   Genes: FBA2 or Solyc10g054380_._2 or FBA3 or FBA1 or Solyc10g054390_._2 or FBA7 or FBA8 or Solyc00g017920_._1 or LOC101264821 or FBA6

5. GAPOXNPHOSPHN-RXN:Glyceraldehyde 3-phosphate dehydrogenase (phosphorylating), EC 1.2.1.12
   NAD + 0.3 aPi + Glyceraldehyde3-phosphate + 0.7 Pi <-> NADH + 1.3 H+ + 1,3-Bisphospho-D-glycerate  (cytoplasm)
   Genes: GAPC2 or Solyc05g014480_._3 or LOC101264615 or Solyc01g098950_._2 or LOC101253541 or Solyc03g111010_._3 or Solyc12g094640_._2 or LOC101255800 or LOC101266713 or Solyc05g014485_._1 or Solyc05g005820_._3 or LOC101256813 or LOC101264004

6. PHOSGLYPHOS-RXN:Phosphoglycerate kinase, EC 2.7.2.3
   0.15 H+ + 3-Phosphoglycerate + 0.35 aATP + 0.65 ATP <-> 0.5 aADP + 0.5 ADP + 1,3-Bisphospho-D-glycerate  (cytoplasm)
   Genes: LOC101253805 or LOC101254111 or LOC101264854

7. 3PGAREARR-RXN:Phosphoglycerate mutase, EC 5.4.2.1
   3-Phosphoglycerate <-> 2-PG  (plastid)
   Genes: LOC101248497 or LOC101251587

8. 2PGADEHYDRAT-RXN:Phosphopyruvate hydratase, EC 4.2.1.11
   2-PG <-> PHOSPHO-ENOL-PYRUVATE + H2O  (plastid)
   Genes: Solyc02g063255_._1 or PGH1 or LOC101267392 or Solyc06g076655_._1 or LOC101262427 or Solyc06g076665_._1 or Solyc10g085555_._1 or LOC101247482

9. F16BDEPHOS-RXN:Fructose-bisphosphatase, EC 3.1.3.11
   0.3 H+ + FRUCTOSE-16-DIPHOSPHATE + H2O -> 0.3 aPi + FRUCTOSE-6P + 0.7 Pi  (cytoplasm)
   Genes: LOC101260852 or Solyc10g086720_._2 or LOC101262700 or LOC101264273 or LOC101253137 or LOC101252443 or LOC101256534 or LOC101266629

10. PGLUCISOM-RXN:Glucose-6-phosphate isomerase, EC 5.3.1.9
   GLC-6-P <-> FRUCTOSE-6P  (cytoplasm)
   Genes: GPI1 or GPI

11. F16BDEPHOS-RXN:Fructose-bisphosphatase, EC 3.1.3.11
   FRUCTOSE-16-DIPHOSPHATE + H2O -> FRUCTOSE-6P + Pi  (plastid)
   Genes: LOC101260852 or Solyc10g086720_._2 or LOC101262700 or LOC101264273 or LOC101253137 or LOC101252443 or LOC101256534 or LOC101266629

12. PGLUCISOM-RXN:Glucose-6-phosphate isomerase, EC 5.3.1.9
   GLC-6-P <-> FRUCTOSE-6P  (plastid)
   Genes: GPI1 or GPI

13. 3PGAREARR-RXN:Phosphoglycerate mutase, EC 5.4.2.1
   3-Phosphoglycerate <-> 2-PG  (cytoplasm)
   Genes: LOC101248497 or LOC101251587

14. 2PGADEHYDRAT-RXN:Phosphopyruvate hydratase, EC 4.2.1.11
   2-PG <-> H2O + PHOSPHO-ENOL-PYRUVATE  (cytoplasm)
   Genes: Solyc02g063255_._1 or PGH1 or LOC101267392 or Solyc10g045050_._1 or Solyc06g076655_._1 or LOC101262427 or Solyc06g076665_._1 or Solyc10g085555_._1 or LOC101247482

15. PEPCARBOX-RXN:Phosphoenolpyruvate carboxylase, EC 4.1.1.31
   0.3 H+ + PHOSPHO-ENOL-PYRUVATE + H2CO3 -> OXALACETIC_ACID + 0.7 Pi + 0.3 aPi  (cytoplasm)
   Genes: PEPC2 or ppc2 or PEPC1 or ppc1 or PEPC4 or Solyc09g015495_._1 or Solyc09g015490_._3

16. PEPCARBOXYKIN-RXN:Phosphoenolpyruvate carboxykinase (ATP), EC 4.1.1.49
   OXALACETIC_ACID + 0.15 H+ + 0.35 aATP + 0.65 ATP -> CARBON-DIOXIDE + PHOSPHO-ENOL-PYRUVATE + 0.5 aADP + 0.5 ADP  (cytoplasm)
   Genes: Solyc05g055050_._2 or PPCK1 or Solyc12g088160_._2 or LOC543812 or Solyc06g053625_._1 or LOC101249257

17. MALATE-DEH-RXN:Malate dehydrogenase, EC 1.1.1.37
   L-Malate + NAD <-> OXALACETIC_ACID + H+ + NADH  (cytoplasm)
   Genes: Solyc09g090140_._3 or Solyc09g091070_._2 or Solyc01g106480_._3 or mMDH2 or mMDH1 or Solyc01g090710_._3 or LOC101258932 or LOC101249428

18. MALIC-NADP-RXN:Malate dehydrogenase (oxaloacetate decarboxylating) (NADP+), EC 1.1.1.40
   L-Malate + NADP -> CARBON-DIOXIDE + NADPH + Pyruvate  (plastid)
   Genes: ME1 or ME2 or LOC101249193 or LOC101258131 or LOC101255777

19. MALIC-NADP-RXN:Malate dehydrogenase (oxaloacetate decarboxylating) (NADP+), EC 1.1.1.40
   L-Malate + NADP -> CARBON-DIOXIDE + Pyruvate + NADPH  (cytoplasm)
   Genes: ME1 or ME2 or LOC101249193 or LOC101258131 or LOC101255777

20. MALATE-DEH-RXN:Malate dehydrogenase, EC 1.1.1.37
   L-Malate + NAD <-> NADH + H+ + OXALACETIC_ACID  (plastid)
   Genes: Solyc09g090140_._3 or Solyc09g091070_._2 or Solyc01g106480_._3 or mMDH2 or mMDH1 or Solyc01g090710_._3 or LOC101258932 or LOC101249428

21. MALATE-DEH-RXN:Malate dehydrogenase, EC 1.1.1.37
   NAD + L-Malate <-> NADH + H+ + OXALACETIC_ACID  (mitochondrion)
   Genes: Solyc09g090140_._3 or Solyc09g091070_._2 or Solyc01g106480_._3 or mMDH2 or mMDH1 or Solyc01g090710_._3 or LOC101258932 or LOC101249428

22. MALATE-DEH-RXN:Malate dehydrogenase, EC 1.1.1.37
   NAD + L-Malate <-> NADH + OXALACETIC_ACID + H+  (peroxisome)
   Genes: Solyc09g090140_._3 or Solyc09g091070_._2 or Solyc01g106480_._3 or mMDH2 or mMDH1 or Solyc01g090710_._3 or LOC101258932 or LOC101249428

23. MALIC-NAD-RXN:Malate dehydrogenase (oxaloacetate decarboxylating), EC 1.1.1.38
   NAD + L-Malate -> NADH + CARBON-DIOXIDE + Pyruvate  (mitochondrion)
   Genes: LOC101246962 or LOC101263613 or LOC101246159 or LOC101251668 or LOC101247560

Genes: FBA2, Solyc10g054380_._2, FBA3, FBA1, Solyc10g054390_._2, LOC138338920, FBA7, FBA8, Solyc00g017920_._1, LOC101264821, FBA6, LOC101248497, LOC101251587, LOC101260852, Solyc10g086720_._2, LOC101262700, LOC101264273, LOC101253137, LOC101252443, LOC101256534, LOC101266629, Solyc05g055050_._2, PPCK1, Solyc12g088160_._2, LOC543812, Solyc06g053625_._1, LOC101249257, ME1, ME2, LOC101249193, LOC101258131, LOC101255777, Solyc09g090140_._3, Solyc09g091070_._2, Solyc01g106480_._3, mMDH2, mMDH1, Solyc01g090710_._3, LOC101258932, LOC101249428, GPI1, GPI, GAPC2, Solyc05g014480_._3, LOC101264615, Solyc01g098950_._2, LOC101253541, Solyc03g111010_._3, Solyc12g094640_._2, LOC101255800, LOC101266713, Solyc05g014485_._1, Solyc05g005820_._3, LOC101256813, LOC101264004, LOC101246962, LOC101263613, LOC101246159, LOC101251668, LOC101247560, PEPC2, ppc2, PEPC1, ppc1, PEPC4, Solyc09g015495_._1, Solyc09g015490_._3, Solyc02g063255_._1, PGH1, LOC101267392, Solyc06g076655_._1, LOC101262427, Solyc06g076665_._1, Solyc10g085555_._1, LOC101247482, Solyc10g045050_._1, LOC101253805, LOC101254111, LOC101264854